Glycine and Serine Metabolism in Cycloclasticus pugetii PS 1
Subsystem of EMBL GEMs Cycloclasticus pugetii PS 1, a genome-scale metabolic model of Cycloclasticus pugetii PS 1. It holds 6 reactions and 6 genes.
The model file names no subsystems; reactions are grouped by the subsystem or pathway that their identifiers have in BiGG, VMH, KEGG or MetaCyc, so a group may be only a fragment of its pathway.

reaction | equation | compartment | EC | gene rule | PMID
GLYCK2: Glycerate kinase | ATP + (R)-Glycerate → D-Glycerate 2-phosphate + ADP + H+ | cytosol | 2.7.1.31 | - | -
PGCD: Phosphoglycerate dehydrogenase | 3-Phospho-D-glycerate + NAD+ → 3-Phosphohydroxypyruvate + H+ + NADH | cytosol | 1.1.1.95 | WP_015005494.1 | -
PSERT: Phosphoserine transaminase | 3-Phosphohydroxypyruvate + L-Glutamate → 2-Oxoglutarate + O-Phospho-L-serine | cytosol | 2.6.1.52 | WP_016389688.1 | -
PSP_L: Phosphoserine phosphatase (L-serine) | H2O + O-Phospho-L-serine → Phosphate + L-Serine | cytosol | 3.1.3.3 | WP_015006667.1 or WP_016389457.1 or WP_020161714.1 | -
GHMT2r: Glycine hydroxymethyltransferase, reversible | L-Serine + 5,6,7,8-Tetrahydrofolate ⇌ Glycine + H2O + 5,10-Methylenetetrahydrofolate | cytosol | 2.1.2.1 | WP_020162473.1 | -
GLYAT: Glycine C-acetyltransferase | Acetyl-CoA + Glycine ⇌ L-2-Amino-3-oxobutanoate + CoA | cytosol | 2.3.1.37 | - | -

Genes: WP_020162473.1, WP_015005494.1, WP_016389688.1, WP_015006667.1, WP_016389457.1, WP_020161714.1